VEGFA-VEGFR2 Pathway

Organism: Caenorhabditis elegans
Source: Reactome R-CEL-4420097

Inferred computationally, by protein orthology, from the curated human pathway; names of forms and residue numbers follow that pathway's proteins.

PMID: 19230644, 16336962, 13678960, 7596435, 16633338, 17344076, 23216836

Parent pathway: Signaling by VEGF
Contains the pathways:
- VEGFR2 mediated cell proliferation
- VEGFR2 mediated vascular permeability

Steps, following the curated links (steps without a link are placed after those that make their inputs):

(1) FYN autophosphorylates
ATP [cytosol] + VEGFA dimer:p-6Y-VEGFR2 dimer:NCK1,NCK2:FYN [plasma membrane] => ADP [cytosol] + VEGFA dimer:p-6Y-VEGFR2 dimer:NCK1,NCK2:p-Y420-FYN [plasma membrane]
Enzyme or catalyst: VEGFA dimer:p-6Y-VEGFR2 dimer:NCK1,NCK2:FYN [plasma membrane], protein tyrosine kinase activity (active unit: FYN (src-1)) (EC 2.7.10.2)
Where:
  VEGFA dimer:p-6Y-VEGFR2 dimer:NCK1,NCK2:FYN = complex of FYN (src-1), VEGFA dimer:p-6Y-VEGFR2 dimer:NCK1,NCK2
  VEGFA dimer:p-6Y-VEGFR2 dimer:NCK1,NCK2 = complex of VEGFA dimer:p-6Y-VEGFR2 dimer, nck-1
  VEGFA dimer:p-6Y-VEGFR2 dimer = complex of VEGFA-165 dimer, p-6Y-VEGFR2 dimer
  VEGFA-165 dimer = complex of 2 Ghost homologue of VEGFA-165
  p-6Y-VEGFR2 dimer = complex of 2 Homologues of p-6Y-VEGFR2
  Homologues of p-6Y-VEGFR2 = any of phospho-kin-36(20-1356) {O4'-phospho-L-tyrosine at 1214, O4'-phospho-L-tyrosine at 1054, O4'-phospho-L-tyrosine at 1059, O4'-phospho-L-tyrosine at 1175, O4'-phospho-L-tyrosine at 951, O4'-phospho-L-tyrosine at 801}, p-6Y-VEGFR2 homologue A0A2C9C3B4, phospho-kin-9 {O4'-phospho-L-tyrosine at 1214, O4'-phospho-L-tyrosine at 1054, O4'-phospho-L-tyrosine at 1059, O4'-phospho-L-tyrosine at 1175, O4'-phospho-L-tyrosine at 951, O4'-phospho-L-tyrosine at 801}, p-6Y-VEGFR2 (ver-1), phospho-kin-30(20-1356) {O4'-phospho-L-tyrosine at 1214, O4'-phospho-L-tyrosine at 1054, O4'-phospho-L-tyrosine at 1059, O4'-phospho-L-tyrosine at 1175, O4'-phospho-L-tyrosine at 951, O4'-phospho-L-tyrosine at 801}, phospho-flor-1 {O4'-phospho-L-tyrosine at 1214, O4'-phospho-L-tyrosine at 1054, O4'-phospho-L-tyrosine at 1059, O4'-phospho-L-tyrosine at 1175, O4'-phospho-L-tyrosine at 951, O4'-phospho-L-tyrosine at 801}, p-6Y-VEGFR2 (kin-15), p-6Y-VEGFR2 (kin-16), p-6Y-VEGFR2 (B0252.1), p-6Y-VEGFR2 (old-1), p-6Y-VEGFR2 (F09A5.2), p-6Y-VEGFR2 (ver-3), p-6Y-VEGFR2 (ver-4), p-6Y-VEGFR2 (R09D1.12), p-6Y-VEGFR2 (R09D1.13), p-6Y-VEGFR2 (old-2), p-6Y-VEGFR2 (W04G5.10), p-6Y-VEGFR2 (Y50D4B.6)
  p-6Y-VEGFR2 homologue A0A2C9C3B4: with O4'-phospho-L-tyrosine at 1214, O4'-phospho-L-tyrosine at 1054, O4'-phospho-L-tyrosine at 1059, O4'-phospho-L-tyrosine at 1175, O4'-phospho-L-tyrosine at 951, O4'-phospho-L-tyrosine at 801
  p-6Y-VEGFR2 (ver-1): with O4'-phospho-L-tyrosine at 1214, O4'-phospho-L-tyrosine at 1054, O4'-phospho-L-tyrosine at 1059, O4'-phospho-L-tyrosine at 1175, O4'-phospho-L-tyrosine at 951, O4'-phospho-L-tyrosine at 801
  p-6Y-VEGFR2 (kin-15): with O4'-phospho-L-tyrosine at 1214, O4'-phospho-L-tyrosine at 1054, O4'-phospho-L-tyrosine at 1059, O4'-phospho-L-tyrosine at 1175, O4'-phospho-L-tyrosine at 951, O4'-phospho-L-tyrosine at 801
  p-6Y-VEGFR2 (kin-16): with O4'-phospho-L-tyrosine at 1214, O4'-phospho-L-tyrosine at 1054, O4'-phospho-L-tyrosine at 1059, O4'-phospho-L-tyrosine at 1175, O4'-phospho-L-tyrosine at 951, O4'-phospho-L-tyrosine at 801
  p-6Y-VEGFR2 (B0252.1): with O4'-phospho-L-tyrosine at 1214, O4'-phospho-L-tyrosine at 1054, O4'-phospho-L-tyrosine at 1059, O4'-phospho-L-tyrosine at 1175, O4'-phospho-L-tyrosine at 951, O4'-phospho-L-tyrosine at 801
  p-6Y-VEGFR2 (old-1): with O4'-phospho-L-tyrosine at 1214, O4'-phospho-L-tyrosine at 1054, O4'-phospho-L-tyrosine at 1059, O4'-phospho-L-tyrosine at 1175, O4'-phospho-L-tyrosine at 951, O4'-phospho-L-tyrosine at 801
  p-6Y-VEGFR2 (F09A5.2): with O4'-phospho-L-tyrosine at 1214, O4'-phospho-L-tyrosine at 1054, O4'-phospho-L-tyrosine at 1059, O4'-phospho-L-tyrosine at 1175, O4'-phospho-L-tyrosine at 951, O4'-phospho-L-tyrosine at 801
  p-6Y-VEGFR2 (ver-3): with O4'-phospho-L-tyrosine at 1214, O4'-phospho-L-tyrosine at 1054, O4'-phospho-L-tyrosine at 1059, O4'-phospho-L-tyrosine at 1175, O4'-phospho-L-tyrosine at 951, O4'-phospho-L-tyrosine at 801
  p-6Y-VEGFR2 (ver-4): with O4'-phospho-L-tyrosine at 1214, O4'-phospho-L-tyrosine at 1054, O4'-phospho-L-tyrosine at 1059, O4'-phospho-L-tyrosine at 1175, O4'-phospho-L-tyrosine at 951, O4'-phospho-L-tyrosine at 801
  p-6Y-VEGFR2 (R09D1.12): with O4'-phospho-L-tyrosine at 1214, O4'-phospho-L-tyrosine at 1054, O4'-phospho-L-tyrosine at 1059, O4'-phospho-L-tyrosine at 1175, O4'-phospho-L-tyrosine at 951, O4'-phospho-L-tyrosine at 801
  p-6Y-VEGFR2 (R09D1.13): with O4'-phospho-L-tyrosine at 1214, O4'-phospho-L-tyrosine at 1054, O4'-phospho-L-tyrosine at 1059, O4'-phospho-L-tyrosine at 1175, O4'-phospho-L-tyrosine at 951, O4'-phospho-L-tyrosine at 801
  p-6Y-VEGFR2 (old-2): with O4'-phospho-L-tyrosine at 1214, O4'-phospho-L-tyrosine at 1054, O4'-phospho-L-tyrosine at 1059, O4'-phospho-L-tyrosine at 1175, O4'-phospho-L-tyrosine at 951, O4'-phospho-L-tyrosine at 801
  p-6Y-VEGFR2 (W04G5.10): with O4'-phospho-L-tyrosine at 1214, O4'-phospho-L-tyrosine at 1054, O4'-phospho-L-tyrosine at 1059, O4'-phospho-L-tyrosine at 1175, O4'-phospho-L-tyrosine at 951, O4'-phospho-L-tyrosine at 801
  p-6Y-VEGFR2 (Y50D4B.6): with O4'-phospho-L-tyrosine at 1214, O4'-phospho-L-tyrosine at 1054, O4'-phospho-L-tyrosine at 1059, O4'-phospho-L-tyrosine at 1175, O4'-phospho-L-tyrosine at 951, O4'-phospho-L-tyrosine at 801
  VEGFA dimer:p-6Y-VEGFR2 dimer:NCK1,NCK2:p-Y420-FYN = complex of VEGFA dimer:p-6Y-VEGFR2 dimer:NCK1,NCK2, p-Y420-FYN (src-1)
  p-Y420-FYN (src-1): with O4'-phospho-L-tyrosine at 420
PMID: 20658524
Next: step 2

(2) p-Y420-FYN is phosphorylated on S21
ATP [cytosol] + VEGFA dimer:p-6Y-VEGFR2 dimer:NCK1,NCK2:p-Y420-FYN [plasma membrane] => ADP [cytosol] + VEGFA dimer:p-6Y-VEGFR2 dimer:NCK1,NCK2:p-S21,Y420-FYN [plasma membrane]
Enzyme or catalyst: Protein kinase A catalytic subunit [cytosol], protein serine/threonine kinase activity (EC 2.7.11.-)
Where:
  VEGFA dimer:p-6Y-VEGFR2 dimer:NCK1,NCK2:p-S21,Y420-FYN = complex of VEGFA dimer:p-6Y-VEGFR2 dimer:NCK1,NCK2, p-S21,Y420-FYN (src-1)
  p-S21,Y420-FYN (src-1): with O4'-phospho-L-tyrosine at 420, O-phospho-L-serine at 21
  Protein kinase A catalytic subunit = any of PRKACA (kin-1)
PMID: 20658524
Next: step 3

(3) PAK2 binds NCK
VEGFA dimer:p-6Y-VEGFR2 dimer:NCK1,NCK2:p-S21,Y420-FYN [plasma membrane] + PAK2 dimer [cytosol] => VEGFA dimer:p-6Y-VEGFR2 dimer:NCK1,NCK2:p-S21,Y420-FYN:PAK2 [plasma membrane]
Where:
  PAK2 dimer = complex of 2 Homologues of PAK2
  Homologues of PAK2 = any of PAK2 (max-2), PAK2 (pak-1)
  VEGFA dimer:p-6Y-VEGFR2 dimer:NCK1,NCK2:p-S21,Y420-FYN:PAK2 = complex of VEGFA dimer:p-6Y-VEGFR2 dimer:NCK1,NCK2:p-S21,Y420-FYN, PAK2 dimer
PMID: 10805734, 16966330
Next: step 4

(4) CDC42:GTP binds PAK2
VEGFA dimer:p-6Y-VEGFR2 dimer:NCK1,NCK2:p-S21,Y420-FYN:PAK2 + 2 CDC42:GTP => VEGFA:p-6Y-VEGFR2:NCK:p-S21,Y420-FYN:PAK2:CDC42:GTP
Location: plasma membrane
Where:
  CDC42:GTP = complex of CDC42 (cdc-42), GTP
  VEGFA:p-6Y-VEGFR2:NCK:p-S21,Y420-FYN:PAK2:CDC42:GTP = complex of VEGFA dimer:p-6Y-VEGFR2 dimer:NCK1,NCK2:p-S21,Y420-FYN, PAK2 dimer:CDC42:GTP
  PAK2 dimer:CDC42:GTP = complex of 2 CDC42:GTP, PAK2 dimer
PMID: 12215529, 12810700
Next: step 5

(5) PAK2 autophorylates
4 ATP [cytosol] + VEGFA:p-6Y-VEGFR2:NCK:p-S21,Y420-FYN:PAK2:CDC42:GTP [plasma membrane] => 4 ADP [cytosol] + VEGFA:p-6Y-VEGFR2:NCK:p-S21,Y420-FYN:p-2Y-PAK2:CDC42:GTP [plasma membrane]
Enzyme or catalyst: VEGFA:p-6Y-VEGFR2:NCK:p-S21,Y420-FYN:PAK2:CDC42:GTP [plasma membrane], protein serine/threonine kinase activity (active unit: Homologues of PAK2) (EC 2.7.11.-)
Where:
  VEGFA:p-6Y-VEGFR2:NCK:p-S21,Y420-FYN:p-2Y-PAK2:CDC42:GTP = complex of VEGFA dimer:p-6Y-VEGFR2 dimer:NCK1,NCK2:p-S21,Y420-FYN, p-2Y-PAK2 dimer:CDC42:GTP
  p-2Y-PAK2 dimer:CDC42:GTP = complex of 2 CDC42:GTP, p-2Y-PAK2 dimer
  p-2Y-PAK2 dimer = complex of 2 Homologues of p-S141,T402-PAK2
  Homologues of p-S141,T402-PAK2 = any of p-S141,T402-PAK2 (max-2), p-S141,T402-PAK2 (pak-1)
  p-S141,T402-PAK2 (max-2): with O-phospho-L-serine at 141, O-phospho-L-threonine at 402
  p-S141,T402-PAK2 (pak-1): with O-phospho-L-serine at 141, O-phospho-L-threonine at 402
PMID: 10075701, 11278486
Next: step 6

(6) FYN phosphorylates PAK2
2 ATP [cytosol] + VEGFA:p-6Y-VEGFR2:NCK:p-S21,Y420-FYN:p-2Y-PAK2:CDC42:GTP [plasma membrane] => 2 ADP [cytosol] + VEGFA:p-6Y-VEGFR2:NCK:p-S21,Y420-FYN:p-3Y-PAK2:CDC42:GTP [plasma membrane]
Enzyme or catalyst: VEGFA:p-6Y-VEGFR2:NCK:p-S21,Y420-FYN:p-2Y-PAK2:CDC42:GTP [plasma membrane], protein tyrosine kinase activity (active unit: p-S21,Y420-FYN (src-1)) (EC 2.7.10.2)
Where:
  VEGFA:p-6Y-VEGFR2:NCK:p-S21,Y420-FYN:p-3Y-PAK2:CDC42:GTP = complex of p-3Y-PAK2 dimer:CDC42:GTP, VEGFA dimer:p-6Y-VEGFR2 dimer:NCK1,NCK2:p-S21,Y420-FYN
  p-3Y-PAK2 dimer:CDC42:GTP = complex of 2 CDC42:GTP, p-3Y-PAK2 dimer
  p-3Y-PAK2 dimer = complex of 2 Homologues of p-Y130,S141,T402-PAK2
  Homologues of p-Y130,S141,T402-PAK2 = any of p-Y130,S141,T402-PAK2 (max-2), p-Y130,S141,T402-PAK2 (pak-1)
  p-Y130,S141,T402-PAK2 (max-2): with O-phospho-L-serine at 141, O-phospho-L-threonine at 402, O4'-phospho-L-tyrosine at 130
  p-Y130,S141,T402-PAK2 (pak-1): with O-phospho-L-serine at 141, O-phospho-L-threonine at 402, O4'-phospho-L-tyrosine at 130
PMID: 16966330, 12215529
Next: step 7

(7) p38 MAPK activation by VEGFR
MAP kinase p38 (Mg2+ cofactor) + 2 ATP => Phospho-MAP kinase p38 (Mg2+ cofactor) + 2 ADP
Location: cytosol
Enzyme or catalyst: VEGFA:p-6Y-VEGFR2:NCK:p-S21,Y420-FYN:p-3Y-PAK2:CDC42:GTP [plasma membrane], MAP kinase kinase activity (EC 2.7.12.2)
Where:
  MAP kinase p38 (Mg2+ cofactor) = complex of MAP kinase p38, Mg2+
  MAP kinase p38 = any of MAPK14 (pmk-1), Homologues of MAPK11, Homologues of MAPK13, Homologues of MAPK12
  Homologues of MAPK11 = any of MAPK11 (pmk-3), MAPK11 (pmk-1), MAPK11 (pmk-2)
  Homologues of MAPK13 = any of MAPK13 (pmk-3), MAPK13 (pmk-1), MAPK13 (pmk-2)
  Homologues of MAPK12 = any of MAPK12 (pmk-3), MAPK12 (pmk-1), MAPK12 (pmk-2)
  Phospho-MAP kinase p38 (Mg2+ cofactor) = complex of p-p38 MAPK alpha/beta, Mg2+
  p-p38 MAPK alpha/beta = any of Homologues of p-T180,Y182-MAPK11, p-T180,Y182-MAPK14 (pmk-1)
  Homologues of p-T180,Y182-MAPK11 = any of p-T180,Y182-MAPK11 (pmk-3), p-T180,Y182-MAPK11 (pmk-1), p-T180,Y182-MAPK11 (pmk-2)
  p-T180,Y182-MAPK11 (pmk-3): with O-phospho-L-threonine at 180, O4'-phospho-L-tyrosine at 182
  p-T180,Y182-MAPK11 (pmk-1): with O-phospho-L-threonine at 180, O4'-phospho-L-tyrosine at 182
  p-T180,Y182-MAPK11 (pmk-2): with O-phospho-L-threonine at 180, O4'-phospho-L-tyrosine at 182
  p-T180,Y182-MAPK14 (pmk-1): with O-phospho-L-threonine at 180, O4'-phospho-L-tyrosine at 182
PMID: 9393975, 14724572, 15686620, 10744763
Next: step 8

(8) p38 MAPK phosphorylates MAPKAPK2, MAPKAPK3
2 ATP + MAPKAP kinase => 2 ADP + p-S272,T222,T334-MAPKAPK2, p-S,2T-MAPKAPK3
Location: cytosol
Enzyme or catalyst: Phospho-MAP kinase p38 (Mg2+ cofactor), protein serine/threonine kinase activity (EC 2.7.11.-)
Where:
  MAPKAP kinase = any of Homologues of MAPKAPK2, MAPKAPK3 (mak-2)
  Homologues of MAPKAPK2 = any of MAPKAPK2 (mak-1), MAPKAPK2 (mak-2)
  p-S272,T222,T334-MAPKAPK2, p-S,2T-MAPKAPK3 = any of Homologues of p-S272,T222,T334-MAPKAPK2, p-S,2T-MAPKAPK3 (mak-2)
  Homologues of p-S272,T222,T334-MAPKAPK2 = any of p-S272,T222,T334-MAPKAPK2 (mak-1), p-S272,T222,T334-MAPKAPK2 (mak-2)
  p-S272,T222,T334-MAPKAPK2 (mak-1): with O-phospho-L-threonine at 222, O-phospho-L-serine at 272, O-phospho-L-threonine at 334
  p-S272,T222,T334-MAPKAPK2 (mak-2): with O-phospho-L-threonine at 222, O-phospho-L-serine at 272, O-phospho-L-threonine at 334
  p-S,2T-MAPKAPK3 (mak-2): with 2 x O-phospho-L-threonine, O-phospho-L-serine
PMID: 8846784
Next: step 9

(9) p-MAPK2/3 phosphorylates HSP27
3 ATP + HSP27 oligomer:F-actin => phospho-hsp-25 + 3 ADP + F-actin
Location: cytosol
Enzyme or catalyst: p-S272,T222,T334-MAPKAPK2, p-S,2T-MAPKAPK3, protein serine/threonine kinase activity (EC 2.7.11.-)
Where:
  HSP27 oligomer:F-actin = complex of F-actin, HSBP1 oligomer
  phospho-hsp-25: with O-phospho-L-serine at 15, O-phospho-L-serine at 78, O-phospho-L-serine at 82
PMID: 11369257, 10207622, 7799959, 17395884

(10) p-VAV family:PIP3 binds RAC1:GDP
RAC1:GDP + p-VAV family:PIP3 => p-VAV family:PIP3:RAC1:GDP
Location: plasma membrane
Where:
  RAC1:GDP = complex of GDP, RAC1 (ced-10)
  p-VAV family:PIP3 = complex of PIP3, phospho-vav-1 {O4'-phospho-L-tyrosine at 174}
  PIP3 = 1-phosphatidyl-1D-myo-inositol 3,4,5-trisphosphate(7-)
  p-VAV family:PIP3:RAC1:GDP = complex of RAC1:GDP, p-VAV family:PIP3
PMID: 17686471, 17511588, 11896053, 12796474
Next: step 11

(11) VAV exchanges GTP for GDP on RAC1, activating it
GTP [cytosol] + p-VAV family:PIP3:RAC1:GDP [plasma membrane] => GDP [cytosol] + p-VAV family:PIP3:RAC1:GTP [plasma membrane]
Enzyme or catalyst: p-VAV family:PIP3:RAC1:GDP [plasma membrane], guanyl-nucleotide exchange factor activity (active unit: vav-1)
Where:
  p-VAV family:PIP3:RAC1:GTP = complex of RAC1:GTP, p-VAV family:PIP3
  RAC1:GTP = complex of GTP, RAC1 (ced-10)
PMID: 17686471, 17511588, 11896053, 12796474
Leads on, in another pathway, to: RAC1 binds PAK1-3 (in VEGFR2 mediated vascular permeability)

(12) DOCK180:ELMO binds CRK
VEGFA:p-6Y-VEGFR2:p-SHB:p-7Y-PTK2:SRC-1:HSP90:p-12Y-BCAR1/p-Y31,Y118-PAX:CRK [plasma membrane] + DOCK180:ELMO1,ELMO2 [cytosol] => CRK:DOCK180:ELMO1,ELMO2:VEGFA:p-6Y-VEGFR2:p-SHB:p-7Y-PTK2:SRC-1:HSP90:p-12Y-BCAR1,VEGFA:p-6Y-VEGFR2:p-SHB:p-7Y-PTK2:SRC-1:HSP90:p-Y31,Y118-PXN [plasma membrane]
Where:
  VEGFA:p-6Y-VEGFR2:p-SHB:p-7Y-PTK2:SRC-1:HSP90:p-12Y-BCAR1/p-Y31,Y118-PAX:CRK = complex of Homologues of CRK, Ghost homologue of VEGFA:p-6Y-VEGFR2:p-SHB:p-7Y-PTK2:SRC-1:HSP90:p-12Y-BCAR1,VEGFA:p-6Y-VEGFR2:p-SHB:p-7Y-PTK2:SRC-1:HSP90:p-Y31,Y118-PXN
  Homologues of CRK = any of gap-3, ced-2
  DOCK180:ELMO1,ELMO2 = complex of ced-5, ced-12
  CRK:DOCK180:ELMO1,ELMO2:VEGFA:p-6Y-VEGFR2:p-SHB:p-7Y-PTK2:SRC-1:HSP90:p-12Y-BCAR1,VEGFA:p-6Y-VEGFR2:p-SHB:p-7Y-PTK2:SRC-1:HSP90:p-Y31,Y118-PXN = complex of Ghost homologue of VEGFA:p-6Y-VEGFR2:p-SHB:p-7Y-PTK2:SRC-1:HSP90:p-12Y-BCAR1,VEGFA:p-6Y-VEGFR2:p-SHB:p-7Y-PTK2:SRC-1:HSP90:p-Y31,Y118-PXN, CRK:DOCK180:ELMO1,ELMO2
  CRK:DOCK180:ELMO1,ELMO2 = complex of Homologues of CRK, ced-5, ced-12
PMID: 12134158, 15308668, 11595183, 19426560
Next: step 13

(13) DOCK180:ELMO exchanges GTP for GDP, activating RAC1
RAC1:GDP [plasma membrane] + GTP [cytosol] => GDP [cytosol] + RAC1:GTP [plasma membrane]
Enzyme or catalyst: CRK:DOCK180:ELMO1,ELMO2:VEGFA:p-6Y-VEGFR2:p-SHB:p-7Y-PTK2:SRC-1:HSP90:p-12Y-BCAR1,VEGFA:p-6Y-VEGFR2:p-SHB:p-7Y-PTK2:SRC-1:HSP90:p-Y31,Y118-PXN [plasma membrane], guanyl-nucleotide exchange factor activity (active unit: CRK:DOCK180:ELMO1,ELMO2)
PMID: 12134158, 11775025, 23216836, 11525641

(14) RHOA:GTP:Mg2+ binds ROCK1,ROCK2
ROCK1,ROCK2 [cytosol] + RHOA:GTP [plasma membrane] => Activated ROCK:RhoA/B/C:GTP [plasma membrane]
Where:
  ROCK1,ROCK2 = any of ROCK1 (let-502), Homologues of ROCK2
  Homologues of ROCK2 = any of unc-15, ROCK2 (let-502)
  RHOA:GTP = complex of RHOA (rho-1), GTP
  Activated ROCK:RhoA/B/C:GTP = complex of ROCK1,ROCK2, RHOA:GTP
PMID: 21445309, 21242007, 11082274, 8617235
Follows, from another pathway: NGEF exchanges GTP for GDP on RHOA (in EPHA-mediated growth cone collapse)
Next: step 15

(15) ROCK1,ROCK2 are activated
Activated ROCK:RhoA/B/C:GTP [plasma membrane] => RHOA:GTP:Mg2+:Activated ROCK1,ROCK2 [cytosol]
Where:
  RHOA:GTP:Mg2+:Activated ROCK1,ROCK2 = complex of RHOA:GTP:Mg2+, ROCK1,ROCK2
  RHOA:GTP:Mg2+ = complex of GTP, Mg2+, RHOA (rho-1)
PMID: 21242007, 11082274, 8617235
Follows, from another pathway: NGEF exchanges GTP for GDP on RHOA (in EPHA-mediated growth cone collapse)

(16) PTK2beta binds alphaVbeta3
VEGFA:p-6Y-VEGFR2:Integrin alphaVbeta3 [plasma membrane] + Homologues of PTK2B [cytosol] => VEGFA:p-6Y-VEGFR2:Integrin alphaVbeta3:PTK2B [plasma membrane]
Where:
  VEGFA:p-6Y-VEGFR2:Integrin alphaVbeta3 = complex of VEGFA dimer:p-6Y-VEGFR2 dimer, Integrin alphaVbeta3
  Integrin alphaVbeta3 = complex of pat-3, pat-2
  Homologues of PTK2B = any of PTK2B (C34F11.5), PTK2B (kin-32), PTK2B (Y38H6C.20)
  VEGFA:p-6Y-VEGFR2:Integrin alphaVbeta3:PTK2B = complex of VEGFA:p-6Y-VEGFR2:Integrin alphaVbeta3, Homologues of PTK2B
PMID: 11056520, 10704819, 15695828

(17) VEGFA dimer:p-6Y-VEGFR2 dimer:PI3K phosphorylates PIP2 to PIP3
ATP [cytosol] + PIP2 [plasma membrane] => ADP [cytosol] + PIP3 [plasma membrane]
Enzyme or catalyst: VEGFA dimer:p-6Y-VEGFR2 dimer:PI3K [plasma membrane], 1-phosphatidylinositol-4,5-bisphosphate 3-kinase activity (active unit: PI3K) (EC 2.7.1.153)
Where:
  PIP2 = 1-phosphatidyl-1D-myo-inositol 4,5-bisphosphate(5-)
  VEGFA dimer:p-6Y-VEGFR2 dimer:PI3K = complex of VEGFA dimer:p-6Y-VEGFR2 dimer, PI3K
  PI3K = complex of age-1, aap-1
PMID: 17686471, 17199126, 12660731, 9438848
Leads on, in another pathway, to: PIP3 recruits PDPK1 to the membrane (in CD28 dependent PI3K/Akt signaling)

Participating genes (sub-pathways included) (72): A0A2C9C3B4, B0252.1, B0563.7, C34F11.5, F09A5.2, R09D1.12, R09D1.13, T09B4.4, W04B5.5, W04G5.10, Y38H6C.20, Y50D4B.6, aap-1, age-1, akt-1, akt-2, bar-1, cal-1, cal-2, cal-3, cal-4, cdc-42, ced-10, ced-12, ced-2, ced-5, flor-1, gap-3, hmp-1, hmp-2, hsp-25, hsp-90, jac-1, kin-1, kin-15, kin-16, kin-30, kin-32, kin-36, kin-9, let-363, let-502, mak-1, mak-2, max-2, mlst-8, nck-1, nipi-3, old-1, old-2, pak-1, pat-10, pat-2, pat-3, pkc-2, pkc-3, pmk-1, pmk-2, pmk-3, rho-1, rict-1, sinh-1, sphk-1, src-1, tnc-2, tpa-1, unc-15, vav-1, ver-1, ver-3, ver-4, wrm-1